Transcriptional regulation by RUNX1

Organism: Caenorhabditis elegans
Source: Reactome R-CEL-8878171

Inferred computationally, by protein orthology, from the curated human pathway; names of forms and residue numbers follow that pathway's proteins.

References, PMID: 23045283, 25123279, 15213471, 12732176, 26165925, 16446142, 16446143, 21091910, 21906677, 23613270, 16446141, 23148227, 22150309, 16024660, 24449215, 9566865, 23442798, 22201794, 15156186, 19350569, 19235904, 12217689, 11257229

Parent pathway: Generic Transcription Pathway
Sub-pathways:
- RUNX1 regulates genes involved in megakaryocyte differentiation and platelet function
- RUNX1 regulates transcription of genes involved in BCR signaling
- RUNX1 regulates transcription of genes involved in differentiation of HSCs
- RUNX1 and FOXP3 control the development of regulatory T lymphocytes (Tregs)
- RUNX1 regulates transcription of genes involved in differentiation of myeloid cells
- RUNX1 regulates transcription of genes involved in interleukin signaling
- Regulation of RUNX1 Expression and Activity
- RUNX1 interacts with co-factors whose precise effect on RUNX1 targets is not known

Participating genes (sub-pathways included) (36): abl-1, ash-2, bro-1, cbp-1, cdk-4, cyd-1, elf-1, elt-2, fkh-7, ham-3, his-1, his-2, his-40, his-71, hpk-1, htz-1, let-526, nhl-2, nhl-3, pbrm-1, pcaf-1, pqn-15, prmt-1, rbbp-5, rnt-1, set-16, set-2, snfc-5, swsn-1, swsn-2.2, swsn-3, swsn-4, swsn-6, tam-1, wdr-5.1, yap-1